Organism: Paucilactobacillus nenjiangensis. Proteins placed by automatic annotation (unreviewed entries).

Sub-pathway: D-ribose 5-phosphate from D-ribulose 5-phosphate (non-oxidative stage)
Step 1 of 1: ribose-5-phosphate isomerase (EC 5.3.1.6). Genes: rpiA (F0161_04280, A0A5P1WZV3), rpiA (F0161_03045, A0A5P1X0C6)
  aldehydo-D-ribose 5-phosphate = D-ribulose 5-phosphate [RHEA:14657]

Sub-pathway: D-ribulose 5-phosphate from D-glucose 6-phosphate (oxidative stage)
Step 1 of 3: glucose-6-phosphate dehydrogenase (NADP(+)) (EC 1.1.1.49); glucose-6-phosphate dehydrogenase [NAD(P)(+)] (EC 1.1.1.363). Genes: zwf (F0161_01795, A0A5P1X2M9)
  D-glucose 6-phosphate + NADP(+) = 6-phospho-D-glucono-1,5-lactone + NADPH + H(+) [RHEA:15841]
Step 3 of 3: phosphogluconate dehydrogenase (NADP(+)-dependent, decarboxylating) (EC 1.1.1.44). Genes: gndA (F0161_01775, A0A5P1X308)
  6-phospho-D-gluconate + NADP(+) = D-ribulose 5-phosphate + CO2 + NADPH [RHEA:10116]

Pathway: pentose phosphate pathway (carbohydrate degradation) in Paucilactobacillus nenjiangensis.
